# Flacc1
Organism: Rattus norvegicus (translated from human by orthology)
Evidence: text mining, prediction, high-throughput screens or automatic expansion of pathway diagrams; not curated as such by hand
Identifier: Q6AY08
Protein name: Flagellum-associated coiled-coil domain-containing protein 1

Text-mined or predicted regulation:
- Transcription factors without a cited paper, each regulates transcription of Flacc1: A0A8I5ZMQ8, Fos [PAZAR, DoRothEA confidence D]